Organism: Lachnospira eligens ATCC 27750. Proteins placed by automatic annotation (unreviewed entries).

Sub-pathway: L-isoleucine from 2-oxobutanoate
Step 1 of 4: acetolactate synthase (EC 2.2.1.6). Genes: EUBELI_01374 (C4Z1K8), EUBELI_00763 (C4Z567)
  2 pyruvate + H(+) = (2S)-2-acetolactate + CO2 [RHEA:25249]
Step 2 of 4: ketol-acid reductoisomerase (NADP(+)) (EC 1.1.1.86); ketol-acid reductoisomerase [NAD(P)(+)] (EC 1.1.1.383). Genes: ilvC (EUBELI_01373, C4Z1K7)
  (2R)-2,3-dihydroxy-3-methylbutanoate + NADP(+) = (2S)-2-acetolactate + NADPH + H(+) [RHEA:22068]
  (2R,3R)-2,3-dihydroxy-3-methylpentanoate + NADP(+) = (S)-2-ethyl-2-hydroxy-3-oxobutanoate + NADPH + H(+) [RHEA:13493]
Step 4 of 4: branched-chain-amino-acid transaminase (EC 2.6.1.42). Genes: EUBELI_01912 (C4Z4L2)
  L-valine + 2-oxoglutarate = 3-methyl-2-oxobutanoate + L-glutamate [RHEA:24813]
  L-leucine + 2-oxoglutarate = 4-methyl-2-oxopentanoate + L-glutamate [RHEA:18321]
  L-isoleucine + 2-oxoglutarate = (S)-3-methyl-2-oxopentanoate + L-glutamate [RHEA:24801]

Pathway: L-isoleucine biosynthesis (amino-acid biosynthesis) in Lachnospira eligens ATCC 27750.
